Lus10024394.g targets
Linum usitatissimum, PlantRegMap

Targets with a motif in a conserved element (116):
Lus10022678.g Lus10032776.g Lus10025961.g Lus10027331.g Lus10038036.g Lus10024281.g Lus10017715.g Lus10039907.g Lus10015488.g Lus10042228.g Lus10018617.g Lus10038472.g Lus10004199.g Lus10019923.g Lus10029506.g Lus10003800.g Lus10030746.g Lus10029712.g Lus10034033.g Lus10026493.g Lus10039941.g Lus10020857.g Lus10022624.g Lus10042207.g Lus10036080.g
Lus10039611.g Lus10030813.g Lus10042275.g Lus10016183.g Lus10010614.g Lus10039852.g Lus10015547.g Lus10013289.g Lus10014679.g Lus10014236.g Lus10025046.g Lus10017838.g Lus10012818.g Lus10034168.g Lus10009172.g Lus10014091.g Lus10040282.g Lus10028471.g Lus10014261.g Lus10016071.g Lus10010519.g Lus10019379.g Lus10041360.g Lus10022679.g Lus10022734.g
Lus10010477.g Lus10014678.g Lus10009977.g Lus10042577.g Lus10040024.g Lus10026880.g Lus10010483.g Lus10028383.g Lus10039715.g Lus10042527.g Lus10029908.g Lus10037155.g Lus10003440.g Lus10013303.g Lus10031198.g Lus10026857.g Lus10011671.g Lus10021353.g Lus10026760.g Lus10040181.g Lus10024894.g Lus10008355.g Lus10033674.g Lus10002244.g Lus10022037.g
Lus10014668.g Lus10017360.g Lus10037560.g Lus10026381.g Lus10023401.g Lus10029611.g Lus10018503.g Lus10029190.g Lus10004266.g Lus10039033.g Lus10024565.g Lus10029403.g Lus10022116.g Lus10035906.g Lus10004384.g Lus10014179.g Lus10041836.g Lus10000316.g Lus10025632.g Lus10029238.g Lus10017029.g Lus10000307.g Lus10029522.g Lus10029713.g Lus10037228.g
Lus10008857.g Lus10004493.g Lus10022924.g Lus10013266.g Lus10029402.g Lus10002457.g Lus10004198.g Lus10030836.g Lus10003804.g Lus10013302.g Lus10034472.g Lus10014734.g Lus10005193.g Lus10007401.g Lus10007289.g Lus10043416.g
